MapMan bin: Chromatin organisation > DNA methylation > RNA-directed DNA methylation (RdDM) pathway > non-canonical RdDM pathway > protein factor (NERD)
Species: Elaeis guineensis
Database: MapMan bin assignment (PLAZA 5.0)
Identifier: 12.5.1.15.1
Parent bin: Chromatin organisation > DNA methylation > RNA-directed DNA methylation (RdDM) pathway > non-canonical RdDM pathway

Genes assigned to this bin (2):
- p5.00_sc00002_p0277
- p5.00_sc00016_p0213
